Secondary metabolism > terpenoids > methylerythritol phosphate (MEP) pathway
Durio zibethinus, MapMan bin assignment (PLAZA 5.0)

Identifier: 9.1.2
Parent bin: Secondary metabolism > terpenoids
Child terms with annotated genes: Secondary metabolism > terpenoids > methylerythritol phosphate (MEP) pathway > 1-deoxy-d-xylulose 5-phosphate import (4); Secondary metabolism > terpenoids > methylerythritol phosphate (MEP) pathway > 1-deoxy-D-xylulose 5-phosphate synthase (DXS) (7); Secondary metabolism > terpenoids > methylerythritol phosphate (MEP) pathway > 1-deoxy-D-xylulose 5-phosphate reductase (DXR) (2); Secondary metabolism > terpenoids > methylerythritol phosphate (MEP) pathway > 4-diphosphocytidyl-2-C-methyl-D-erythritol kinase (1); Secondary metabolism > terpenoids > methylerythritol phosphate (MEP) pathway > 2-C-methyl-D-erythritol 2,4-cyclodiphosphate synthase (2); Secondary metabolism > terpenoids > methylerythritol phosphate (MEP) pathway > 4-hydroxy-3-methylbut-2-enyl diphosphate synthase (1); Secondary metabolism > terpenoids > methylerythritol phosphate (MEP) pathway > 4-hydroxy-3-methylbut-2-enyl diphosphate reductase (2)

Secondary metabolism > terpenoids > methylerythritol phosphate (MEP) pathway > 1-deoxy-d-xylulose 5-phosphate import (4):
Duzib093G1672, Duzib106G1150, Duzib041G0753, Duzib128G0793

Secondary metabolism > terpenoids > methylerythritol phosphate (MEP) pathway > 1-deoxy-D-xylulose 5-phosphate synthase (DXS) (7):
Duzib187G1665, Duzib151G0652, Duzib212G0423, Duzib170G0578, Duzib150G1203, Duzib168G1863, Duzib147G1307

Secondary metabolism > terpenoids > methylerythritol phosphate (MEP) pathway > 1-deoxy-D-xylulose 5-phosphate reductase (DXR) (2):
- Duzib068G0560
- Duzib205G1198

Secondary metabolism > terpenoids > methylerythritol phosphate (MEP) pathway > 4-diphosphocytidyl-2-C-methyl-D-erythritol kinase (1):
Duzib168G1114

Secondary metabolism > terpenoids > methylerythritol phosphate (MEP) pathway > 2-C-methyl-D-erythritol 2,4-cyclodiphosphate synthase (2):
- Duzib068G0196
- Duzib205G0943

Secondary metabolism > terpenoids > methylerythritol phosphate (MEP) pathway > 4-hydroxy-3-methylbut-2-enyl diphosphate synthase (1):
Duzib168G1617

Secondary metabolism > terpenoids > methylerythritol phosphate (MEP) pathway > 4-hydroxy-3-methylbut-2-enyl diphosphate reductase (2):
- Duzib052G0241
- Duzib132G0112
